Protein glycosylation in Metarhizium robertsii ARSEF 23

Class: Protein modification. Proteins placed by automatic annotation (unreviewed entries).

Member: UDP-N-acetylglucosamine--dolichyl-phosphate N-acetylglucosaminephosphotransferase (EC 2.7.8.15). Genes: MAA_10399 (E9FDQ0)
  a di-trans,poly-cis-dolichyl phosphate + UDP-N-acetyl-alpha-D-glucosamine = an N-acetyl-alpha-D-glucosaminyl-diphospho-di-trans,poly-cis-dolichol + UMP [RHEA:13289]
Member: dolichyldiphosphatase (EC 3.6.1.43). Genes: MAA_07290 (E9F4U1)
  a di-trans,poly-cis-dolichyl diphosphate + H2O = a di-trans,poly-cis-dolichyl phosphate + phosphate + H(+) [RHEA:14385]
Member: dolichyl-phosphate-mannose--protein mannosyltransferase (EC 2.4.1.109). Genes: MAA_04114 (E9EVR5)
  a di-trans,poly-cis-dolichyl beta-D-mannosyl phosphate + L-seryl-[protein] = 3-O-(alpha-D-mannosyl)-L-seryl-[protein] + a di-trans,poly-cis-dolichyl phosphate + H(+) [RHEA:17377]
  a di-trans,poly-cis-dolichyl beta-D-mannosyl phosphate + L-threonyl-[protein] = 3-O-(alpha-D-mannosyl)-L-threonyl-[protein] + a di-trans,poly-cis-dolichyl phosphate + H(+) [RHEA:53396]
Member: dolichyl-phosphate beta-D-mannosyltransferase (EC 2.4.1.83). Genes: MAA_09871 (E9FC72)
  a di-trans,poly-cis-dolichyl phosphate + GDP-alpha-D-mannose = a di-trans,poly-cis-dolichyl beta-D-mannosyl phosphate + GDP [RHEA:21184]
Member: dolichyl-diphosphooligosaccharide--protein glycotransferase (EC 2.4.99.18). Genes: MAA_04270 (E9EW71)
  a di-trans,poly-cis-dolichyl diphosphooligosaccharide + L-asparaginyl-[protein] = N(4)-(oligosaccharide-(1->4)-N-acetyl-beta-D-glucosaminyl-(1->4)-N-acetyl-beta-D-glucosaminyl)-L-asparaginyl-[protein] + a di-trans,poly-cis-dolichyl diphosphate + H(+) [RHEA:22980]
Member: GDP-Man:Man1GlcNAc2-PP-dolichol alpha-1,3-mannosyltransferase (EC 2.4.1.132); GDP-Man:Man2GlcNAc2-PP-dolichol alpha-1,6-mannosyltransferase (EC 2.4.1.257). Genes: MAA_08596 (E9F8J7)
  a beta-D-Man-(1->4)-beta-D-GlcNAc-(1->4)-alpha-D-GlcNAc-diphospho-di-trans,poly-cis-dolichol + GDP-alpha-D-mannose = an alpha-D-Man-(1->3)-beta-D-Man-(1->4)-beta-D-GlcNAc-(1->4)-alpha-D-GlcNAc-diphospho-di-trans,poly-cis-dolichol + GDP + H(+) [RHEA:29515]
  an alpha-D-Man-(1->3)-beta-D-Man-(1->4)-beta-D-GlcNAc-(1->4)-alpha-D-GlcNAc-diphospho-di-trans,poly-cis-dolichol + GDP-alpha-D-mannose = an alpha-D-Man-(1->3)-[alpha-D-Man-(1->6)]-beta-D-Man-(1->4)-beta-D-GlcNAc-(1->4)-alpha-D-GlcNAc-diphospho-di-trans,poly-cis-dolichol + GDP + H(+) [RHEA:29519]
Member: GDP-Man:Man3GlcNAc2-PP-dolichol alpha-1,2-mannosyltransferase (EC 2.4.1.131). Genes: MAA_02636 (E9ERP0)
  an alpha-D-Man-(1->3)-[alpha-D-Man-(1->6)]-beta-D-Man-(1->4)-beta-D-GlcNAc-(1->4)-alpha-D-GlcNAc-diphospho-di-trans,poly-cis-dolichol + 2 GDP-alpha-D-mannose = an alpha-D-Man-(1->2)-alpha-D-Man-(1->2)-alpha-D-Man-(1->3)-[alpha-D-Man-(1->6)]-beta-D-Man-(1->4)-beta-D-GlcNAc-(1->4)-alpha-D-GlcNAc-diphospho-di-trans,poly-cis-dolichol + 2 GDP + 2 H(+) [RHEA:29523]
Member: dolichyl-P-Man:Man5GlcNAc2-PP-dolichol alpha-1,3-mannosyltransferase (EC 2.4.1.258). Genes: MAA_07040 (E9F441)
  an alpha-D-Man-(1->2)-alpha-D-Man-(1->2)-alpha-D-Man-(1->3)-[alpha-D-Man-(1->6)]-beta-D-Man-(1->4)-beta-D-GlcNAc-(1->4)-alpha-D-GlcNAc-diphospho-di-trans,poly-cis-dolichol + a di-trans,poly-cis-dolichyl beta-D-mannosyl phosphate = an alpha-D-Man-(1->2)-alpha-D-Man-(1->2)-alpha-D-Man-(1->3)-[alpha-D-Man-(1->3)-alpha-D-Man-(1->6)]-beta-D-Man-(1->4)-beta-D-GlcNAc-(1->4)-alpha-D-GlcNAc-diphospho-di-trans,poly-cis-dolichol + a di-trans,poly-cis-dolichyl phosphate + H(+) [RHEA:29527]
Member: dolichyl-P-Man:Man7GlcNAc2-PP-dolichol alpha-1,6-mannosyltransferase (EC 2.4.1.260). Genes: MAA_07235 (E9F4N6)
  an alpha-D-Man-(1->2)-alpha-D-Man-(1->2)-alpha-D-Man-(1->3)-[alpha-D-Man-(1->2)-alpha-D-Man-(1->3)-alpha-D-Man-(1->6)]-beta-D-Man-(1->4)-beta-D-GlcNAc-(1->4)-alpha-D-GlcNAc-diphospho-di-trans,poly-cis-dolichol + a di-trans,poly-cis-dolichyl beta-D-mannosyl phosphate = an alpha-D-Man-(1->2)-alpha-D-Man-(1->2)-alpha-D-Man-(1->3)-[alpha-D-Man-(1->2)-alpha-D-Man-(1->3)-[alpha-D-Man-(1->6)]-alpha-D-Man-(1->6)]-beta-D-Man-(1->4)-beta-D-GlcNAc-(1->4)-alpha-D-GlcNAc-diphospho-di-trans,poly-cis-dolichol + a di-trans,poly-cis-dolichyl phosphate + H(+) [RHEA:29535]
Member: dolichyl-P-Glc:Glc2Man9GlcNAc2-PP-dolichol alpha-1,2-glucosyltransferase (EC 2.4.1.256). Genes: MAA_07026 (E9F427)
  an alpha-D-Glc-(1->3)-alpha-D-Glc-(1->3)-alpha-D-Man-(1->2)-alpha-D-Man-(1->2)-alpha-D-Man-(1->3)-[alpha-D-Man-(1->2)-alpha-D-Man-(1->3)-[alpha-D-Man-(1->2)-alpha-D-Man-(1->6)]-alpha-D-Man-(1->6)]-beta-D-Man-(1->4)-beta-D-GlcNAc-(1->4)-alpha-D-GlcNAc-diphospho-di-trans,poly-cis-dolichol + a di-trans,poly-cis-dolichyl beta-D-glucosyl phosphate = a alpha-D-Glc-(1->2)-alpha-D-Glc-(1->3)-alpha-D-Glc-(1->3)-alpha-D-Man-(1->2)-alpha-D-Man-(1->2)-alpha-D-Man-(1->3)-[alpha-D-Man-(1->2)-alpha-D-Man-(1->3)-[alpha-D-Man-(1->2)-alpha-D-Man-(1->6)]-alpha-D-Man-(1->6)]-beta-D-Man-(1->4)-beta-D-GlcNAc-(1->4)-alpha-D-GlcNAc-diphospho-di-trans,poly-cis-dolichol + a di-trans,poly-cis-dolichyl phosphate + H(+) [RHEA:29543]
Member: dolichyl-P-Glc:Glc1Man9GlcNAc2-PP-dolichol alpha-1,3-glucosyltransferase (EC 2.4.1.265). Genes: MAA_08949 (E9F9K0)
  an alpha-D-Glc-(1->3)-alpha-D-Man-(1->2)-alpha-D-Man-(1->2)-alpha-D-Man-(1->3)-[alpha-D-Man-(1->2)-alpha-D-Man-(1->3)-[alpha-D-Man-(1->2)-alpha-D-Man-(1->6)]-alpha-D-Man-(1->6)]-beta-D-Man-(1->4)-beta-D-GlcNAc-(1->4)-alpha-D-GlcNAc-diphospho-di-trans,poly-cis-dolichol + a di-trans,poly-cis-dolichyl beta-D-glucosyl phosphate = an alpha-D-Glc-(1->3)-alpha-D-Glc-(1->3)-alpha-D-Man-(1->2)-alpha-D-Man-(1->2)-alpha-D-Man-(1->3)-[alpha-D-Man-(1->2)-alpha-D-Man-(1->3)-[alpha-D-Man-(1->2)-alpha-D-Man-(1->6)]-alpha-D-Man-(1->6)]-beta-D-Man-(1->4)-beta-D-GlcNAc-(1->4)-alpha-D-GlcNAc-diphospho-di-trans,poly-cis-dolichol + a di-trans,poly-cis-dolichyl phosphate + H(+) [RHEA:31307]
Member: ditrans,polycis-polyprenyl diphosphate synthase [(2E,6E)-farnesyl diphosphate specific] (EC 2.5.1.87). Genes: MAA_07252 (E9F4Q3)
  n isopentenyl diphosphate + (2E,6E)-farnesyl diphosphate = a di-trans,poly-cis-polyprenyl diphosphate + n diphosphate [RHEA:53008]
Member: dolichyl-phosphate-mannose--protein mannosyltransferase (EC 2.4.1.109). Genes: MAA_01839 (E9EPE5), MAA_10364 (E9FDL5)
  a di-trans,poly-cis-dolichyl beta-D-mannosyl phosphate + L-threonyl-[protein] = 3-O-(alpha-D-mannosyl)-L-threonyl-[protein] + a di-trans,poly-cis-dolichyl phosphate + H(+) [RHEA:53396]
  a di-trans,poly-cis-dolichyl beta-D-mannosyl phosphate + L-seryl-[protein] = 3-O-(alpha-D-mannosyl)-L-seryl-[protein] + a di-trans,poly-cis-dolichyl phosphate + H(+) [RHEA:17377]
Member: mannosyl-oligosaccharide 1,2-alpha-mannosidase (EC 3.2.1.113). Genes: MAA_08798 (E9F949)
  N(4)-(alpha-D-Man-(1->2)-alpha-D-Man-(1->2)-alpha-D-Man-(1->3)-[alpha-D-Man-(1->2)-alpha-D-Man-(1->3)-[alpha-D-Man-(1->2)-alpha-D-Man-(1->6)]-alpha-D-Man-(1->6)]-beta-D-Man-(1->4)-beta-D-GlcNAc-(1->4)-beta-D-GlcNAc)-L-asparaginyl-[protein] (N-glucan mannose isomer 9A1,2,3B1,2,3) + 4 H2O = N(4)-(alpha-D-Man-(1->3)-[alpha-D-Man-(1->3)-[alpha-D-Man-(1->6)]-alpha-D-Man-(1->6)]-beta-D-Man-(1->4)-beta-D-GlcNAc-(1->4)-beta-D-GlcNAc)-L-asparaginyl-[protein] (N-glucan mannose isomer 5A1,2) + 4 beta-D-mannose [RHEA:56008]
  N(4)-(alpha-D-Man-(1->2)-alpha-D-Man-(1->2)-alpha-D-Man-(1->3)-[alpha-D-Man-(1->3)-[alpha-D-Man-(1->2)-alpha-D-Man-(1->6)]-alpha-D-Man-(1->6)]-beta-D-Man-(1->4)-beta-D-GlcNAc-(1->4)-beta-D-GlcNAc)-L-asparaginyl-[protein] (N-glucan mannose isomer 8A1,2,3B1,3) + 3 H2O = N(4)-(alpha-D-Man-(1->3)-[alpha-D-Man-(1->3)-[alpha-D-Man-(1->6)]-alpha-D-Man-(1->6)]-beta-D-Man-(1->4)-beta-D-GlcNAc-(1->4)-beta-D-GlcNAc)-L-asparaginyl-[protein] (N-glucan mannose isomer 5A1,2) + 3 beta-D-mannose [RHEA:56028]
Member: mannosyl-oligosaccharide 1,2-alpha-mannosidase (EC 3.2.1.113). Genes: MAA_02006 (E9ENZ7), MAA_04109 (E9EVR0)
  N(4)-(alpha-D-Man-(1->2)-alpha-D-Man-(1->2)-alpha-D-Man-(1->3)-[alpha-D-Man-(1->3)-[alpha-D-Man-(1->2)-alpha-D-Man-(1->6)]-alpha-D-Man-(1->6)]-beta-D-Man-(1->4)-beta-D-GlcNAc-(1->4)-beta-D-GlcNAc)-L-asparaginyl-[protein] (N-glucan mannose isomer 8A1,2,3B1,3) + 3 H2O = N(4)-(alpha-D-Man-(1->3)-[alpha-D-Man-(1->3)-[alpha-D-Man-(1->6)]-alpha-D-Man-(1->6)]-beta-D-Man-(1->4)-beta-D-GlcNAc-(1->4)-beta-D-GlcNAc)-L-asparaginyl-[protein] (N-glucan mannose isomer 5A1,2) + 3 beta-D-mannose [RHEA:56028]
  N(4)-(alpha-D-Man-(1->2)-alpha-D-Man-(1->2)-alpha-D-Man-(1->3)-[alpha-D-Man-(1->2)-alpha-D-Man-(1->3)-[alpha-D-Man-(1->2)-alpha-D-Man-(1->6)]-alpha-D-Man-(1->6)]-beta-D-Man-(1->4)-beta-D-GlcNAc-(1->4)-beta-D-GlcNAc)-L-asparaginyl-[protein] (N-glucan mannose isomer 9A1,2,3B1,2,3) + 4 H2O = N(4)-(alpha-D-Man-(1->3)-[alpha-D-Man-(1->3)-[alpha-D-Man-(1->6)]-alpha-D-Man-(1->6)]-beta-D-Man-(1->4)-beta-D-GlcNAc-(1->4)-beta-D-GlcNAc)-L-asparaginyl-[protein] (N-glucan mannose isomer 5A1,2) + 4 beta-D-mannose [RHEA:56008]
Member: polyprenal reductase (EC 1.3.1.94). Genes: MAA_05987 (E9F138)
  a di-trans,poly-cis-dolichal + NADP(+) = a di-trans,poly-cis-polyprenal + NADPH + H(+) [RHEA:80727]
Other members. Genes: MAA_02341 (E9EQ84), MAA_03384 (E9ETN5), MAA_03432 (E9ETT3), MAA_04210 (E9EW11), MAA_04387 (E9EWI8), MAA_04444 (E9EWP5), MAA_04584 (E9EX35), MAA_05506 (E9EZQ7), MAA_05570 (E9EZX1), MAA_06016 (E9F167), MAA_06273 (E9F275), MAA_07450 (E9F5A1), MAA_08964 (E9F9L5), MAA_10257 (E9FDA8), MAA_10831 (A0A0B2XI20)
